A KEGG organism pathway
Organism: Cylindrospermum stagnale (Prokaryotes > Bacteria > Cyanobacteriota > Cylindrospermum)
The steps and any description are KEGG's general ones. This genome's genes are matched to them by orthology.

[Reaction sequence 1]
1) Glycerone phosphate <=> D-Glyceraldehyde 3-phosphate. D-Glyceraldehyde 3-phosphate <=> Glycerone phosphate (R01015, EC 5.3.1.1). Catalysed by triosephosphate isomerase (TIM): Cylst_4505.
2) D-Glyceraldehyde 3-phosphate <=> 3-Phospho-D-glyceroyl phosphate. D-Glyceraldehyde 3-phosphate + Orthophosphate + NAD+ <=> 3-Phospho-D-glyceroyl phosphate + NADH + H+ (R01061, EC 1.2.1.12, 1.2.1.59). Catalysed by glyceraldehyde 3-phosphate dehydrogenase (phosphorylating): Cylst_3369; glyceraldehyde-3-phosphate dehydrogenase (NAD(P)+) (phosphorylating): Cylst_5376. Alternatively: D-Glyceraldehyde 3-phosphate + Orthophosphate + NADP+ <=> 3-Phospho-D-glyceroyl phosphate + NADPH + H+ (R01063, EC 1.2.1.59). Catalysed by glyceraldehyde-3-phosphate dehydrogenase (NAD(P)+) (phosphorylating): Cylst_5376.
3) 3-Phospho-D-glyceroyl phosphate <=> 3-Phospho-D-glycerate. ATP + 3-Phospho-D-glycerate <=> ADP + 3-Phospho-D-glyceroyl phosphate (R01512, EC 2.7.2.3). Catalysed by phosphoglycerate kinase: Cylst_0354.
4) 3-Phospho-D-glycerate <=> 2-Phospho-D-glycerate. 2-Phospho-D-glycerate <=> 3-Phospho-D-glycerate (R01518, EC 5.4.2.12). Catalysed by 2,3-bisphosphoglycerate-independent phosphoglycerate mutase: Cylst_3012.
5) 2-Phospho-D-glycerate <=> Phosphoenolpyruvate. 2-Phospho-D-glycerate <=> Phosphoenolpyruvate + H2O (R00658, EC 4.2.1.11). Catalysed by enolase 1/2/3: Cylst_5644.
6) Phosphoenolpyruvate => Pyruvate. ATP + Pyruvate <=> ADP + Phosphoenolpyruvate (R00200, EC 2.7.1.40). Catalysed by pyruvate kinase: Cylst_1406.

[Reaction sequence 2]
1) Pyruvate + Thiamin diphosphate => 2-(alpha-Hydroxyethyl)thiamine diphosphate. Pyruvate + Thiamin diphosphate <=> 2-(alpha-Hydroxyethyl)thiamine diphosphate + CO2 (R00014, EC 1.2.4.1). Catalysed by pyruvate dehydrogenase E1 component subunit alpha: Cylst_0038; pyruvate dehydrogenase E1 component subunit beta: Cylst_4857.
2) 2-(alpha-Hydroxyethyl)thiamine diphosphate + Enzyme N6-(lipoyl)lysine <=> [Dihydrolipoyllysine-residue acetyltransferase] S-acetyldihydrolipoyllysine + Thiamin diphosphate (R03270, EC 1.2.4.1). Catalysed by pyruvate dehydrogenase E1 component subunit alpha: Cylst_0038; pyruvate dehydrogenase E1 component subunit beta: Cylst_4857.
3) [Dihydrolipoyllysine-residue acetyltransferase] S-acetyldihydrolipoyllysine <=> Acetyl-CoA + Enzyme N6-(dihydrolipoyl)lysine. Acetyl-CoA + Enzyme N6-(dihydrolipoyl)lysine <=> CoA + [Dihydrolipoyllysine-residue acetyltransferase] S-acetyldihydrolipoyllysine (R02569, EC 2.3.1.12). Catalysed by pyruvate dehydrogenase E2 component (dihydrolipoyllysine-residue acetyltransferase): Cylst_4775.
- Alternative to steps 1-3: Pyruvate => Acetyl-CoA. Pyruvate + CoA + NAD+ <=> Acetyl-CoA + CO2 + NADH + H+ (R00209, EC 1.2.1.104). Catalysed by pyruvate dehydrogenase E1 component subunit alpha: Cylst_0038; pyruvate dehydrogenase E1 component subunit beta: Cylst_4857; dihydrolipoyl dehydrogenase: Cylst_1946; pyruvate dehydrogenase E2 component (dihydrolipoyllysine-residue acetyltransferase): Cylst_4775. Alternatively: 2 Reduced ferredoxin + Acetyl-CoA + CO2 + 2 H+ <=> 2 Oxidized ferredoxin + Pyruvate + CoA (R01196, EC 1.2.7.1). Catalysed by pyruvate-ferredoxin/flavodoxin oxidoreductase: Cylst_2025. Alternatively: Pyruvate + CoA + Oxidized flavodoxin <=> Acetyl-CoA + CO2 + Reduced flavodoxin (R10866, EC 1.2.8.1). Catalysed by pyruvate-ferredoxin/flavodoxin oxidoreductase: Cylst_2025.
4) Enzyme N6-(dihydrolipoyl)lysine <=> Enzyme N6-(lipoyl)lysine. Enzyme N6-(dihydrolipoyl)lysine + NAD+ <=> Enzyme N6-(lipoyl)lysine + NADH + H+ (R07618, EC 1.8.1.4). Catalysed by dihydrolipoyl dehydrogenase: Cylst_1946.

[Reaction sequence 3 (genes listed for only part of it)]
1) alpha-D-Glucose => alpha-D-Glucose 6-phosphate. ATP + alpha-D-Glucose <=> ADP + alpha-D-Glucose 6-phosphate (R01786, EC 2.7.1.2). Catalysed by glucokinase: Cylst_5890; glucokinase: Cylst_2763, Cylst_5513. Alternatively: Polyphosphate + alpha-D-Glucose <=> Polyphosphate + alpha-D-Glucose 6-phosphate (R02189, EC 2.7.1.63). Catalysed by polyphosphate glucokinase: Cylst_2449.
2) alpha-D-Glucose 6-phosphate <=> D-Fructose 6-phosphate (R13199, EC 5.3.1.9). Catalysed by glucose-6-phosphate isomerase: Cylst_4952.
3) D-Fructose 6-phosphate => D-Fructose 1,6-bisphosphate. Reaction R00756 or R05805. No gene is listed for this step.
4) D-Fructose 1,6-bisphosphate <=> Glycerone phosphate + D-Glyceraldehyde 3-phosphate (R01068, EC 4.1.2.13). Catalysed by fructose-bisphosphate aldolase, class II: Cylst_6182; fructose-bisphosphate aldolase, class I: Cylst_0293.
5) Glycerone phosphate <=> D-Glyceraldehyde 3-phosphate. Reaction R01015 (Cylst_4505), as in step 1 of reaction sequence 1.
6) D-Glyceraldehyde 3-phosphate <=> 3-Phospho-D-glyceroyl phosphate. Reaction R01061 (Cylst_3369, Cylst_5376), as in step 2 of reaction sequence 1. Alternatively: Reaction R01063 (Cylst_5376), as in step 2 of reaction sequence 1.
7) 3-Phospho-D-glyceroyl phosphate <=> 3-Phospho-D-glycerate. Reaction R01512 (Cylst_0354), as in step 3 of reaction sequence 1.
8) 3-Phospho-D-glycerate <=> 2-Phospho-D-glycerate. Reaction R01518 (Cylst_3012), as in step 4 of reaction sequence 1.
9) 2-Phospho-D-glycerate <=> Phosphoenolpyruvate. Reaction R00658 (Cylst_5644), as in step 5 of reaction sequence 1.
10) Phosphoenolpyruvate => Pyruvate. Reaction R00200 (Cylst_1406), as in step 6 of reaction sequence 1.

[Further reactions]
- D-Fructose 1,6-bisphosphate => D-Fructose 6-phosphate. D-Fructose 1,6-bisphosphate + H2O <=> D-Fructose 6-phosphate + Orthophosphate (R00762, EC 3.1.3.11). Catalysed by fructose-1,6-bisphosphatase I: Cylst_4216; fructose-1,6-bisphosphatase II / sedoheptulose-1,7-bisphosphatase: Cylst_4959.
- beta-D-Glucose => beta-D-Glucose 6-phosphate. ATP + beta-D-Glucose <=> ADP + beta-D-Glucose 6-phosphate (R01600, EC 2.7.1.2). Catalysed by glucokinase: Cylst_5890; glucokinase: Cylst_2763, Cylst_5513.
- beta-D-Glucose => beta-D-Glucose 6-phosphate. Polyphosphate + beta-D-Glucose <=> Polyphosphate + beta-D-Glucose 6-phosphate (R02187, EC 2.7.1.63). Catalysed by polyphosphate glucokinase: Cylst_2449.
- alpha-D-Glucose 6-phosphate <=> beta-D-Glucose 6-phosphate (R02739, EC 5.3.1.9). Catalysed by glucose-6-phosphate isomerase: Cylst_4952.
- alpha-D-Glucose 6-phosphate <=> beta-D-Fructose 6-phosphate (R02740, EC 5.3.1.9). Catalysed by glucose-6-phosphate isomerase: Cylst_4952.
- Pyruvate <=> Phosphoenolpyruvate. ATP + Pyruvate + H2O <=> AMP + Phosphoenolpyruvate + Orthophosphate (R00199, EC 2.7.9.2). Catalysed by pyruvate, water dikinase: Cylst_0660, Cylst_1823, Cylst_2262, Cylst_3783.
- Acetate => Acetyl-CoA. ATP + Acetate + CoA <=> AMP + Diphosphate + Acetyl-CoA (R00235, EC 6.2.1.1). Catalysed by acetyl-CoA synthetase: Cylst_3844.
- Acetaldehyde <=> Acetate. Acetaldehyde + NAD+ + H2O <=> Acetate + NADH + H+ (R00710, EC 1.2.1.3). Catalysed by aldehyde dehydrogenase (NAD+): Cylst_0242, Cylst_5773.
- Ethanol <=> Acetaldehyde. Ethanol + NADP+ <=> Acetaldehyde + NADPH + H+ (R00746, EC 1.1.1.2). Catalysed by alcohol dehydrogenase (NADP+): Cylst_6263.
- Ethanol <=> Acetaldehyde. Ethanol + NAD+ <=> Acetaldehyde + NADH + H+ (R00754, EC 1.1.1.1). Catalysed by S-(hydroxymethyl)glutathione dehydrogenase / alcohol dehydrogenase: Cylst_3376; alcohol dehydrogenase, propanol-preferring: Cylst_3339.

This pathway is Glycolysis / Gluconeogenesis - Cylindrospermum stagnale.
KEGG pathway csg00010
Class: Metabolism > Carbohydrate metabolism

[Modules complete in this genome]
- Glycolysis, core module involving three-carbon compounds (M00002)
- Pyruvate oxidation, pyruvate => acetyl-CoA (M00307)
